One subsystem of EMBL GEMs Duganella sacchari Sac 22, a genome-scale metabolic model of Duganella sacchari Sac 22: 5 reactions and 4 genes.
The model file names no subsystems; reactions are grouped by the subsystem or pathway that their identifiers have in BiGG, VMH, KEGG or MetaCyc, so a group may be only a fragment of its pathway.

1. Catechol 2 3 dioxygenase, EC 1.13.11.2
   O2 + Catechol → 2-Hydroxymuconate semialdehyde  (cytosol)
   Genes: WP_072780742.1

2. 2 Hydroxymuconate semialdehyde, EC 1.2.1.85
   H2O + NAD+ + 2-Hydroxymuconate semialdehyde → 3 H+ + NADH + 2-Hydroxymuconate  (cytosol)
   Genes: WP_072788496.1

3. 4 oxalocrotonate tautomerase, EC 5.3.2.6
   2-Hydroxymuconate ⇌ 4-oxalocrotonate  (cytosol)

4. 4 oxalocrotonate decarboxylase
   H+ + 4-oxalocrotonate → CO2 + 2-Oxopent-4-enoate  (cytosol)
   Genes: WP_072786726.1

5. 2 hydroxymuconic semi aldehyde, EC 3.7.1.9
   H2O + 2-Hydroxymuconate semialdehyde → Formate + 2 H+ + 2-Oxopent-4-enoate  (cytosol)
   Genes: WP_072786926.1

Subsystem: Aromatic Compounds Degradation, Toluene Pathway